# DNA damage response > homologous recombination repair (HR) > single-strand annealing (SSA) pathway

Organism: Tarenaya hassleriana
Source: MapMan bin assignment (PLAZA 5.0)

DNA damage response > homologous recombination repair (HR) > single-strand annealing (SSA) pathway > protein factor (RAD51B) (2):
THA.LOC104800033, THA.LOC104815758

DNA damage response > homologous recombination repair (HR) > single-strand annealing (SSA) pathway > protein factor (RAD51D) (1):
- THA.LOC104800640

DNA damage response > homologous recombination repair (HR) > single-strand annealing (SSA) pathway > protein factor (XRCC2) (1):
THA.LOC104818453

Identifier: 14.3.8
Parent bin: DNA damage response > homologous recombination repair (HR)
Child terms with annotated genes: DNA damage response > homologous recombination repair (HR) > single-strand annealing (SSA) pathway > protein factor (RAD51B) (2); DNA damage response > homologous recombination repair (HR) > single-strand annealing (SSA) pathway > protein factor (RAD51D) (1); DNA damage response > homologous recombination repair (HR) > single-strand annealing (SSA) pathway > protein factor (XRCC2) (1)
